One subsystem of EMBL GEMs Geodermatophilus ruber DSM 45317, a genome-scale metabolic model of Geodermatophilus ruber DSM 45317: 124 reactions and 113 genes.
The model file names no subsystems; reactions are grouped by the subsystem or pathway that their identifiers have in BiGG, VMH, KEGG or MetaCyc, so a group may be only a fragment of its pathway.

1. 4-amino-4-deoxychorismate synthase, EC 2.6.1.85
   Chorismate + L-Glutamine => 4-amino-4-deoxychorismate + L-Glutamate  (cytosol)
   Genes: WP_091322122.1 and WP_091328597.1

2. 4-aminobenzoate synthase, EC 4.1.3.38
   4-amino-4-deoxychorismate => 4-Aminobenzoate + H+ + Pyruvate  (cytosol)

3. Dihydropteroate synthase, EC 2.5.1.15
   4-Aminobenzoate + 6-hydroxymethyl-dihydropterin pyrophosphate => Dihydropteroate + Diphosphate  (cytosol)
   Genes: WP_091323576.1 or WP_091329222.1

4. Dihydrofolate synthase, EC 6.3.2.17
   ATP + Dihydropteroate + L-Glutamate => ADP + 7,8-Dihydrofolate + H+ + Phosphate  (cytosol)
   Genes: WP_091324015.1

5. Dihydrofolate reductase, EC 1.5.1.3
   7,8-Dihydrofolate + H+ + NADPH <=> NADP+ + 5,6,7,8-Tetrahydrofolate  (cytosol)
   Genes: WP_091321086.1

6. 1-deoxy-D-xylulose 5-phosphate synthase, EC 2.2.1.7
   Glyceraldehyde 3-phosphate + H+ + Pyruvate => CO2 + 1-deoxy-D-xylulose 5-phosphate  (cytosol)
   Genes: WP_091324562.1

7. 1-deoxy-D-xylulose reductoisomerase, EC 1.1.1.267
   1-deoxy-D-xylulose 5-phosphate + H+ + NADPH => 2-C-methyl-D-erythritol 4-phosphate + NADP+  (cytosol)
   Genes: WP_091329565.1

8. 2-C-methyl-D-erythritol 4-phosphate cytidylyltransferase, EC 2.7.7.60
   2-C-methyl-D-erythritol 4-phosphate + CTP + H+ => 4-(cytidine 5'-diphospho)-2-C-methyl-D-erythritol + Diphosphate  (cytosol)
   Genes: WP_091323094.1

9. 4-(cytidine 5'-diphospho)-2-C-methyl-D-erythritol kinase, EC 2.7.1.148
   4-(cytidine 5'-diphospho)-2-C-methyl-D-erythritol + ATP => 2-phospho-4-(cytidine 5'-diphospho)-2-C-methyl-D-erythritol + ADP + H+  (cytosol)
   Genes: WP_091322810.1

10. 2-C-methyl-D-erythritol 2,4-cyclodiphosphate synthase, EC 4.6.1.12
   2-phospho-4-(cytidine 5'-diphospho)-2-C-methyl-D-erythritol => 2-C-methyl-D-erythritol 2,4-cyclodiphosphate + CMP  (cytosol)
   Genes: WP_091323092.1

11. 2C-methyl-D-erythritol 2,4 cyclodiphosphate dehydratase
   2-C-methyl-D-erythritol 2,4-cyclodiphosphate + NADH => 1-hydroxy-2-methyl-2-(E)-butenyl 4-diphosphate + H2O + NAD+  (cytosol)
   Genes: WP_091329567.1

12. 1-hydroxy-2-methyl-2-(E)-butenyl 4-diphosphate reductase (dmpp), EC 1.17.1.2
   H+ + 1-hydroxy-2-methyl-2-(E)-butenyl 4-diphosphate + NADH => Dimethylallyl diphosphate + H2O + NAD+  (cytosol)
   Genes: WP_091325258.1 or WP_091325651.1

13. Dimethylallyltranstransferase, EC 2.5.1.1
   Dimethylallyl diphosphate + Isopentenyl diphosphate => Geranyl diphosphate + Diphosphate  (cytosol)
   Genes: WP_091319773.1 or WP_091321776.1

14. Geranyltranstransferase, EC 2.5.1.10
   Geranyl diphosphate + Isopentenyl diphosphate => Farnesyl diphosphate + Diphosphate  (cytosol)
   Genes: WP_091319773.1 or WP_091321776.1 or WP_091325543.1

15. Octaprenyl pyrophosphate synthase, EC 2.5.1.90
   Farnesyl diphosphate + 5 Isopentenyl diphosphate => All-trans-Octaprenyl diphosphate + 5 Diphosphate  (cytosol)
   Genes: WP_091319773.1

16. 1,4-dihydroxy-2-naphthoate octaprenyltransferase
   1,4-Dihydroxy-2-naphthoate + All-trans-Octaprenyl diphosphate => 2-Demethylmenaquinone 8 + CO2 + H+ + Diphosphate  (cytosol)
   Genes: WP_091319842.1

17. Isopentenyl-diphosphate D-isomerase, EC 5.3.3.2
   Isopentenyl diphosphate <=> Dimethylallyl diphosphate  (cytosol)
   Genes: WP_091323760.1

18. 1-hydroxy-2-methyl-2-(E)-butenyl 4-diphosphate reductase (ipdp), EC 1.17.1.2
   H+ + 1-hydroxy-2-methyl-2-(E)-butenyl 4-diphosphate + NADH => H2O + Isopentenyl diphosphate + NAD+  (cytosol)
   Genes: WP_091325258.1 or WP_091325651.1

19. Thiazole phosphate synthesis
   ATP + L-Cysteine + 1-deoxy-D-xylulose 5-phosphate + L-Tyrosine => 4-Methyl-5-(2-phosphoethyl)-thiazole + L-Alanine + AMP + CO2 + H+ + H2O + Diphosphate + 4-Hydroxy-benzyl alcohol  (cytosol)
   Genes: WP_091329399.1 or WP_091329445.1

20. Thiamine-phosphate diphosphorylase, EC 2.5.1.3
   2-Methyl-4-amino-5-hydroxymethylpyrimidine diphosphate + 4-Methyl-5-(2-phosphoethyl)-thiazole + H+ => Diphosphate + Thiamin monophosphate  (cytosol)
   Genes: WP_091328193.1

21. Thiamine-phosphate kinase, EC 2.7.4.16
   ATP + Thiamin monophosphate => ADP + Thiamine diphosphate  (cytosol)
   Genes: WP_091322139.1 or WP_091327283.1

22. 2-oxoglutarate decarboxylase, EC 4.1.1.71
   2-Oxoglutarate + H+ + Thiamine diphosphate => CO2 + Succinate semialdehyde-thiamin diphosphate anion  (cytosol)
   Genes: WP_091320969.1

23. 2-succinyl-6-hydroxy-2,4-cyclohexadiene 1-carboxylate synthase
   Isochorismate + Succinate semialdehyde-thiamin diphosphate anion => 2-Succinyl-6-hydroxy-2,4-cyclohexadiene-1-carboxylate + Pyruvate + Thiamine diphosphate  (cytosol)
   Genes: WP_091320969.1

24. O-succinylbenzoate-CoA synthase, EC 4.2.1.113
   2-Succinyl-6-hydroxy-2,4-cyclohexadiene-1-carboxylate => H2O + O-Succinylbenzoate  (cytosol)
   Genes: WP_091319835.1

25. O-succinylbenzoate-CoA ligase, EC 6.2.1.26
   ATP + CoA + O-Succinylbenzoate => AMP + Diphosphate + O-Succinylbenzoyl-CoA  (cytosol)
   Genes: WP_091319839.1 or WP_091326798.1

26. Naphthoate synthase, EC 4.1.3.36
   O-Succinylbenzoyl-CoA => CoA + 1,4-Dihydroxy-2-naphthoate  (cytosol)
   Genes: WP_091329822.1

27. Alanine transaminase
   L-Alanine + Pyridoxal 5'-phosphate => Pyridoxamine 5'-phosphate + Pyruvate  (cytosol)
   Genes: WP_091321767.1

28. Hypothetical enyme, EC 3.1.3.74
   H2O + Pyridoxamine 5'-phosphate => Phosphate + Pyridoxamine  (cytosol)
   Genes: WP_091328790.1

29. Pyridoxamine kinase, EC 2.7.1.35
   ATP + Pyridoxamine => ADP + H+ + Pyridoxamine 5'-phosphate  (cytosol)
   Genes: WP_091326839.1

30. Pyridoxamine 5'-phosphate oxidase, EC 1.4.3.5
   H2O + O2 + Pyridoxamine 5'-phosphate => Hydrogen peroxide + Ammonium + Pyridoxal 5'-phosphate  (cytosol)
   Genes: WP_091319535.1 or WP_091322955.1

31. D-alanine transaminase
   D-Alanine + Pyridoxal 5'-phosphate => Pyridoxamine 5'-phosphate + Pyruvate  (cytosol)
   Genes: WP_091321767.1

32. Pyridoxal 5-phosphate phosphatase, EC 3.1.3.74
   H2O + Pyridoxal 5'-phosphate => Phosphate + Pyridoxal  (cytosol)
   Genes: WP_091326839.1 or WP_091328790.1 or WP_091329194.1 or WP_091329196.1

33. Pyridoxal kinase, EC 2.7.1.35
   ATP + Pyridoxal => ADP + H+ + Pyridoxal 5'-phosphate  (cytosol)
   Genes: WP_091326839.1

34. Gamma-glutamylcysteine synthetase, EC 6.3.2.2
   ATP + L-Cysteine + L-Glutamate => ADP + Gamma-L-Glutamyl-L-cysteine + H+ + Phosphate  (cytosol)
   Genes: WP_091329116.1

35. Glutathione synthetase, EC 6.3.2.3
   ATP + Gamma-L-Glutamyl-L-cysteine + Glycine => ADP + Reduced glutathione + H+ + Phosphate  (cytosol)

36. Formaldehyde glutathione ligase (spontaneous), EC 4.4.1.22
   Formaldehyde + Reduced glutathione <=> Hydroxymethylglutathione  (cytosol)
   Genes: none (spontaneous)

37. Formaldehyde dehydrogenase, EC 1.1.1, 1.1.1.284
   Hydroxymethylglutathione + NAD+ <=> S-Formylglutathione + H+ + NADH  (cytosol)
   Genes: WP_091328050.1

38. S-Formylglutathione hydralase, EC 3.1.2.12
   S-Formylglutathione + H2O => Formate + Reduced glutathione + H+  (cytosol)

39. Glutathione oxidoreductase, EC 1.8.1.7
   Oxidized glutathione + H+ + NADPH <=> 2 Reduced glutathione + NADP+  (cytosol)

40. Glutamyl-tRNA synthetase, EC 6.1.1.24
   ATP + L-Glutamate + TRNA (Glu) => AMP + L-Glutamyl-tRNA(Glu) + Diphosphate  (cytosol)

41. Glutamyl-tRNA reductase, EC 1.2.1.70
   L-Glutamyl-tRNA(Glu) + H+ + NADPH => L-Glutamate 1-semialdehyde + NADP+ + TRNA (Glu)  (cytosol)
   Genes: WP_091319890.1

42. Glutamate-1-semialdehyde aminotransferase, EC 5.4.3.8
   L-Glutamate 1-semialdehyde <=> 5-Amino-4-oxopentanoate  (cytosol)
   Genes: WP_091319879.1

43. Porphobilinogen synthase, EC 4.2.1.24
   2 5-Amino-4-oxopentanoate => H+ + 2 H2O + Porphobilinogen  (cytosol)
   Genes: WP_091319882.1

44. Hydroxymethylbilane synthase, EC 4.3.1.8
   H2O + 4 Porphobilinogen => Hydroxymethylbilane + 4 Ammonium  (cytosol)
   Genes: WP_091319888.1

45. Uroporphyrinogen-III synthase, EC 4.2.1.75
   Hydroxymethylbilane => H2O + Uroporphyrinogen III  (cytosol)
   Genes: WP_091319886.1 or WP_091327141.1

46. Uroporphyrinogen methyltransferase, EC 2.1.1.107
   2 S-Adenosyl-L-methionine + Uroporphyrinogen III => 2 S-Adenosyl-L-homocysteine + Dihydrosirohydrochlorin + H+  (cytosol)
   Genes: WP_091323227.1

47. Sirohydrochlorin dehydrogenase (NAD), EC 1.3.1.76
   Dihydrosirohydrochlorin + NAD+ => H+ + NADH + Sirohydrochlorin  (cytosol)
   Genes: WP_091323227.1

48. Sirohydrochlorin ferrochelatase, EC 4.99.1.4
   Fe2+ + Sirohydrochlorin => 3 H+ + Siroheme  (cytosol)
   Genes: WP_091323227.1

49. SHCHD3
   Dihydrosirohydrochlorin + NAD+ => H+ + NADH + Sirohydrochlorin 2  (cytosol)
   Genes: WP_091323227.1

50. Uroporphyrinogen decarboxylase (uroporphyrinogen III), EC 4.1.1.37
   4 H+ + Uroporphyrinogen III => 4 CO2 + Coproporphyrinogen III  (cytosol)
   Genes: WP_091324548.1

51. Coproporphyrinogen oxidase (O2 required), EC 1.3.3.3
   Coproporphyrinogen III + 2 H+ + O2 => 2 CO2 + 2 H2O + Protoporphyrinogen IX  (cytosol)
   Genes: WP_091324078.1

52. Protoporphyrinogen oxidase (aerobic), EC 1.3.3.4
   1.5 O2 + Protoporphyrinogen IX => 3 H2O + Protoporphyrin  (cytosol)
   Genes: WP_091324546.1 or WP_091327656.1

53. Ferrochelatase, EC 4.99.1.1
   Fe2+ + Protoporphyrin => 2 H+ + Protoheme  (cytosol)
   Genes: WP_091324366.1

54. O-Phospho-4-hydroxy-L-threonine:2-oxoglutarate aminotransferase, EC 2.6.1.52
   L-Glutamate + 2-Oxo-3-hydroxy-4-phosphobutanoate <=> 2-Oxoglutarate + O-Phospho-4-hydroxy-L-threonine  (cytosol)
   Genes: WP_091322959.1

55. 4-Hydroxy-L-threonine synthase, EC 4.2.3.1
   H2O + O-Phospho-4-hydroxy-L-threonine => 4-Hydroxy-L-threonine + Phosphate  (cytosol)
   Genes: WP_091328832.1

56. 4-Hydroxy-L-threonine kinase, EC 2.7.1
   4-Hydroxy-L-threonine + ATP => ADP + H+ + O-Phospho-4-hydroxy-L-threonine  (cytosol)

57. Aspartate 1-decarboxylase, EC 4.1.1.15
   L-Aspartate + H+ => Beta-Alanine + CO2  (cytosol)
   Genes: WP_091323126.1 or WP_091325456.1

58. Pantothenate synthase, EC 6.3.2.1
   Beta-Alanine + ATP + (R)-Pantoate => AMP + H+ + (R)-Pantothenate + Diphosphate  (cytosol)
   Genes: WP_091323128.1

59. Pantothenate kinase, EC 2.7.1.33
   ATP + (R)-Pantothenate => D-4'-Phosphopantothenate + ADP + H+  (cytosol)
   Genes: WP_091322280.1 or WP_091323121.1

60. Phosphopantothenate-cysteine ligase, EC 6.3.2.5
   D-4'-Phosphopantothenate + CTP + L-Cysteine => N-((R)-4-Phosphopantothenoyl)-L-cysteine + CMP + H+ + Diphosphate  (cytosol)
   Genes: WP_091325122.1

61. Phosphopantothenoylcysteine decarboxylase, EC 4.1.1.36
   N-((R)-4-Phosphopantothenoyl)-L-cysteine + H+ => CO2 + Pantetheine 4'-phosphate  (cytosol)
   Genes: WP_091325122.1

62. Pantetheine-phosphate adenylyltransferase, EC 2.7.7.3
   ATP + H+ + Pantetheine 4'-phosphate => Dephospho-CoA + Diphosphate  (cytosol)
   Genes: WP_091329460.1

63. Dephospho-CoA kinase, EC 2.7.1.24
   ATP + Dephospho-CoA => ADP + CoA + H+  (cytosol)
   Genes: WP_091325254.1

64. L-aspartate oxidase, EC 1.5.99
   L-Aspartate + Fumarate => H+ + Iminoaspartate + Succinate  (cytosol)
   Genes: WP_091323123.1

65. Quinolinate synthase, EC 2.5.1.72
   Dihydroxyacetone phosphate + Iminoaspartate => 2 H2O + Phosphate + Quinolinate  (cytosol)
   Genes: WP_091321944.1

66. Nicotinate-nucleotide diphosphorylase (carboxylating), EC 2.4.2.19
   2 H+ + 5-Phospho-alpha-D-ribose 1-diphosphate + Quinolinate => CO2 + Nicotinate D-ribonucleotide + Diphosphate  (cytosol)
   Genes: WP_091323569.1

67. Cobinamide adenyltransferase, EC 2.5.1.17
   ATP + Cobinamide + H+ <=> Adenosyl cobinamide + Inorganic triphosphate  (cytosol)
   Genes: WP_091327750.1

68. Cob(I)alamin adenosyltransferase, EC 2.5.1.17
   ATP + Cob(I)alamin + H+ <=> Adenosylcobalamin + Inorganic triphosphate  (cytosol)
   Genes: WP_091327750.1

69. Cobinamide adenyltransferase
   ATP + Cobinamide + H2O => Adenosyl cobinamide + Phosphate + Diphosphate  (cytosol)

70. Cob(I)alamin adenosyltransferase, EC 2.5.1.17
   ATP + Cob(I)alamin + H2O => Adenosylcobalamin + Phosphate + Diphosphate  (cytosol)

71. Chorismate pyruvate lyase, EC 4.1.3.40
   Chorismate => 4-Hydroxybenzoate + Pyruvate  (cytosol)

72. Cyclic pyranopterin monophosphate synthase, EC 4.1.99.18
   GTP + H2O => Cyclic pyranopterin monophosphate + Diphosphate  (cytosol)
   Genes: (WP_091319563.1 and WP_091320842.1) or (WP_091319563.1 and WP_091321053.1) or (WP_091319563.1 and WP_091327971.1)

73. Molybdopterin synthase
   Cyclic pyranopterin monophosphate + Cu2+ + 2 MoaD Protein with thiocarboxylate => 5 H+ + 2 MoaD Protein with carboxylate + Molybdopterin  (cytosol)

74. Molybdopterin synthase sulfurylase
   ATP + H+ + MoaD Protein with carboxylate => MoaD Protein with bound AMP + Diphosphate  (cytosol)

75. MoaD sulfuration (nadh, assumed)
   IscS with bound sulfur + MoaD Protein with bound AMP + NADH => AMP + IscS sulfur acceptor protein + MoaD Protein with thiocarboxylate + NAD+  (cytosol)

76. ISC Cysteine desulfuration
   L-Cysteine + IscS sulfur acceptor protein => L-Alanine + IscS with bound sulfur  (cytosol)
   Genes: WP_091327513.1

77. Molybdopterin adenylyltransferase, EC 2.7.7.75
   ATP + H+ + Molybdopterin => Adenylated molybdopterin + Diphosphate  (cytosol)
   Genes: WP_091320942.1

78. Bis-molybdenum cofactor synthase
   Molybdenum cofactor + Adenylated molybdopterin => AMP + Bis-molybdenum cofactor + Cu2+  (cytosol)
   Genes: WP_091319560.1 or WP_091322509.1 or WP_091322743.1

79. Bis-molybdopterin guanine dinucleotide synthase (single GDP)
   Bis-molybdenum cofactor + GTP + H+ => Bis-molybdopterin mono-guanine dinucleotide + Diphosphate  (cytosol)
   Genes: WP_091322505.1

80. Bis-molybdopterin guanine dinucleotide synthase
   Bis-molybdopterin mono-guanine dinucleotide + GTP + H+ => Bis-molybdopterin guanine dinucleotide + Diphosphate  (cytosol)
   Genes: WP_091322505.1

81. Molybdenum cofactor synthase
   2 H+ + Molybdate + Adenylated molybdopterin => AMP + Cu2+ + H2O + Molybdenum cofactor  (cytosol)
   Genes: WP_091319560.1 or WP_091322509.1 or WP_091322743.1

82. 3,4-Dihydroxy-2-butanone-4-phosphate synthase, EC 4.1.99.12
   D-Ribulose 5-phosphate => 3,4-dihydroxy-2-butanone 4-phosphate + Formate + H+  (cytosol)
   Genes: WP_091321427.1 or WP_091327360.1

83. Riboflavin synthase, EC 2.5.1.78
   4-(1-D-Ribitylamino)-5-aminouracil + 3,4-dihydroxy-2-butanone 4-phosphate => 6,7-Dimethyl-8-(1-D-ribityl)lumazine + 2 H2O + Phosphate  (cytosol)
   Genes: WP_091325022.1 and WP_091325024.1

84. Riboflavin synthase, EC 2.5.1.9
   2 6,7-Dimethyl-8-(1-D-ribityl)lumazine => 4-(1-D-Ribitylamino)-5-aminouracil + Riboflavin  (cytosol)
   Genes: WP_091325022.1 and WP_091325024.1

85. Riboflavin kinase, EC 2.7.1.26
   ATP + Riboflavin => ADP + FMN + H+  (cytosol)
   Genes: WP_091329081.1 or WP_091329598.1

86. FMN adenylyltransferase, EC 2.7.7.2
   ATP + FMN + H+ => FAD + Diphosphate  (cytosol)
   Genes: WP_091329598.1

87. FMN reductase, EC 1.5.1.42
   FMN + H+ + NADH => Reduced FMN + NAD+  (cytosol)
   Genes: WP_091324272.1 or WP_091324636.1 or WP_091329349.1

88. FMN reductase, EC 1.5.1.39
   FMN + H+ + NADPH => Reduced FMN + NADP+  (cytosol)
   Genes: WP_091324272.1 or WP_091324636.1

89. Erythrose 4-phosphate dehydrogenase, EC 1.2.1.72
   D-Erythrose 4-phosphate + H2O + NAD+ <=> 4-Phospho-D-erythronate + 2 H+ + NADH  (cytosol)

90. Erythronate 4-phosphate (4per) dehydrogenase, EC 1.1.1.290
   4-Phospho-D-erythronate + NAD+ <=> H+ + NADH + 2-Oxo-3-hydroxy-4-phosphobutanoate  (cytosol)
   Genes: WP_091326569.1

91. FAD reductase, EC 1.5.1.45
   FAD + H+ + NADH => FADH2 + NAD+  (cytosol)
   Genes: WP_091326953.1 or WP_091328189.1

92. GDP diphosphokinase, EC 2.7.6.5
   ATP + GDP => AMP + H+ + Guanosine 3',5'-bis(diphosphate)  (cytosol)

93. Guanosine-3',5'-bis(diphosphate) 3'-diphosphatase, EC 3.1.7.2
   H2O + Guanosine 3',5'-bis(diphosphate) => GDP + Diphosphate  (cytosol)
   Genes: WP_091325486.1

94. GTP cyclohydrolase I, EC 3.5.4.16
   GTP + H2O => 2-Amino-4-hydroxy-6-(erythro-1,2,3-trihydroxypropyl)dihydropteridine triphosphate + Formate + H+  (cytosol)
   Genes: WP_091323149.1

95. Dihydroneopterin triphosphate pyrophosphatase, EC 3.6.1.67
   2-Amino-4-hydroxy-6-(erythro-1,2,3-trihydroxypropyl)dihydropteridine triphosphate + H2O => Dihydroneopterin monophosphate + H+ + Diphosphate  (cytosol)
   Genes: WP_091320878.1 or WP_091321565.1 or WP_091323866.1

96. Dihydroneopterin monophosphate dephosphorylase, EC 3.6.1.-
   Dihydroneopterin monophosphate + H2O => Dihydroneopterin + Phosphate  (cytosol)
   Genes: WP_091320878.1 or WP_091321565.1 or WP_091323266.1 or WP_091329826.1

97. Dihydroneopterin aldolase reversible, EC 4.1.2.25
   Dihydroneopterin <=> 6-hydroxymethyl dihydropterin + Glycolaldehyde  (cytosol)
   Genes: WP_091323146.1

98. 6-hydroxymethyl-dihydropterin pyrophosphokinase, EC 2.7.6.3
   6-hydroxymethyl dihydropterin + ATP => 6-hydroxymethyl-dihydropterin pyrophosphate + AMP + H+  (cytosol)

99. GTP cyclohydrolase II (25drapp), EC 3.5.4.25
   GTP + 3 H2O => 2,5-Diamino-6-(ribosylamino)-4-(3H)-pyrimidinone 5'-phosphate + Formate + 2 H+ + Diphosphate  (cytosol)
   Genes: WP_091327360.1

100. Diaminohydroxyphosphoribosylaminopryrimidine deaminase (25drapp), EC 3.5.4.26
   2,5-Diamino-6-(ribosylamino)-4-(3H)-pyrimidinone 5'-phosphate + H+ + H2O => 5-Amino-6-(5'-phosphoribosylamino)uracil + Ammonium  (cytosol)
   Genes: WP_091325430.1

101. 5-amino-6-(5-phosphoribosylamino)uracil reductase, EC 1.1.1.193
   5-Amino-6-(5'-phosphoribosylamino)uracil + H+ + NADPH => 5-Amino-6-(5'-phosphoribitylamino)uracil + NADP+  (cytosol)
   Genes: WP_091324522.1

102. Pyrimidine phosphatase, EC 3.1.3.-
   5-Amino-6-(5'-phosphoribitylamino)uracil + H2O => 4-(1-D-Ribitylamino)-5-aminouracil + Phosphate  (cytosol)

103. GTP diphosphokinase, EC 2.7.6.5
   ATP + GTP => AMP + Guanosine 3'-diphosphate 5'-triphosphate + H+  (cytosol)
   Genes: WP_091325201.1

104. Guanosine 3'-diphosphate 5'-triphosphate 3'-diphosphatase, EC 3.1.7.2
   Guanosine 3'-diphosphate 5'-triphosphate + H2O => GTP + Diphosphate  (cytosol)
   Genes: WP_091325486.1

105. Hydroxyethylthiazole kinase, EC 2.7.1.50
   4-Methyl-5-(2-hydroxyethyl)-thiazole + ATP => 4-Methyl-5-(2-phosphoethyl)-thiazole + ADP + H+  (cytosol)
   Genes: WP_091328189.1

106. Hydroxymethylpyrimidine kinase (ATP), EC 2.7.1.49
   4-Amino-5-hydroxymethyl-2-methylpyrimidine + ATP => 4-Amino-2-methyl-5-phosphomethylpyrimidine + ADP + H+  (cytosol)
   Genes: WP_091326839.1 or WP_091328579.1

107. Phosphomethylpyrimidine kinase, EC 2.7.4.7
   4-Amino-2-methyl-5-phosphomethylpyrimidine + ATP => 2-Methyl-4-amino-5-hydroxymethylpyrimidine diphosphate + ADP  (cytosol)
   Genes: WP_091328579.1

108. Isochorismate synthase, EC 5.4.4.2
   Chorismate <=> Isochorismate  (cytosol)
   Genes: WP_091319832.1

109. Isochorismatase, EC 3.3.2.1
   H2O + Isochorismate => 2,3-Dihydro-2,3-dihydroxybenzoate + Pyruvate  (cytosol)

110. 2,3-dihydro-2,3-dihydroxybenzoate dehydrogenase, EC 1.3.1.28
   2,3-Dihydro-2,3-dihydroxybenzoate + NAD+ <=> 2,3-Dihydroxybenzoate + H+ + NADH  (cytosol)
   Genes: WP_091324167.1

111. 2,3-dihydroxybenzoate adenylate synthase, EC 2.7.7.58
   2,3-Dihydroxybenzoate + ATP + H+ => (2,3-Dihydroxybenzoyl)adenylate + Diphosphate  (cytosol)
   Genes: WP_091326294.1

112. Enterochelin synthase
   3 (2,3-Dihydroxybenzoyl)adenylate + 3 L-seryl-AMP => 6 AMP + Enterochelin + 9 H+  (cytosol)
   Genes: WP_091323752.1

113. 3-methyl-2-oxobutanoate hydroxymethyltransferase, EC 2.1.2.11
   3-Methyl-2-oxobutanoate + H2O + 5,10-Methylenetetrahydrofolate => 2-Dehydropantoate + 5,6,7,8-Tetrahydrofolate  (cytosol)
   Genes: WP_091321560.1

114. 2-dehydropantoate 2-reductase, EC 1.1.1.169
   2-Dehydropantoate + H+ + NADPH => NADP+ + (R)-Pantoate  (cytosol)
   Genes: WP_091327457.1 or WP_091329274.1

115. NAD diphosphatase, EC 3.6.1.9
   H2O + NAD+ => AMP + 2 H+ + NMN  (cytosol)
   Genes: WP_091327507.1 or WP_091328720.1

116. NMN nucleosidase, EC 3.2.2.14
   H2O + NMN => H+ + Nicotinamide + Alpha-D-Ribose 5-phosphate  (cytosol)

117. Nicotinamidase, EC 3.5.1.19
   H2O + Nicotinamide => Nicotinate + Ammonium  (cytosol)
   Genes: WP_091324156.1

118. NAD kinase, EC 2.7.1.23
   ATP + NAD+ => ADP + H+ + NADP+  (cytosol)
   Genes: WP_091322677.1

119. NAD synthase (nh3), EC 6.3.1.5
   ATP + Deamino-NAD+ + Ammonium => AMP + H+ + NAD+ + Diphosphate  (cytosol)
   Genes: WP_091321951.1 or WP_091327510.1

120. Ribosylnicotinamide kinase, EC 2.7.1.22
   ATP + N Ribosylnicotinamide C11H15N2O5 => ADP + H+ + NMN  (cytosol)
   Genes: WP_091327133.1

121. (L-seryl)adenylate synthase
   ATP + H+ + L-Serine <=> Diphosphate + L-seryl-AMP  (cytosol)
   Genes: WP_091327107.1

122. Pyridoxine 5'-phosphate oxidase, EC 1.4.3.5
   O2 + Pyridoxine 5'-phosphate => Hydrogen peroxide + Pyridoxal 5'-phosphate  (cytosol)
   Genes: WP_091319535.1 or WP_091322955.1

123. Pyridoxine 5-phosphate phosphatase, EC 3.1.3.74
   H2O + Pyridoxine 5'-phosphate => Phosphate + Pyridoxine  (cytosol)
   Genes: WP_091326839.1 or WP_091328790.1 or WP_091329194.1

124. Pyridoxine kinase, EC 2.7.1.35
   ATP + Pyridoxine => ADP + H+ + Pyridoxine 5'-phosphate  (cytosol)
   Genes: WP_091326839.1

Genes: WP_091328832.1, WP_091322122.1, WP_091328597.1, WP_091321767.1, WP_091324522.1, WP_091323126.1, WP_091325456.1, WP_091323123.1, WP_091319560.1, WP_091322509.1, WP_091322743.1, WP_091322505.1, WP_091327750.1, WP_091322810.1, WP_091319563.1, WP_091320842.1, WP_091321053.1, WP_091327971.1, WP_091324078.1, WP_091321427.1, WP_091327360.1, WP_091324167.1, WP_091326294.1, WP_091321086.1, WP_091324015.1, WP_091319842.1, WP_091323146.1, WP_091325430.1, WP_091323576.1, WP_091329222.1, WP_091319773.1, WP_091321776.1, WP_091325258.1, WP_091325651.1, WP_091320878.1, WP_091321565.1, WP_091323266.1, WP_091329826.1, WP_091323866.1, WP_091325254.1, WP_091327457.1, WP_091329274.1, WP_091329565.1, WP_091324562.1, WP_091323752.1, WP_091326953.1, WP_091328189.1, WP_091328050.1, WP_091324366.1, WP_091329598.1, WP_091324272.1, WP_091324636.1, WP_091329349.1, WP_091319879.1, WP_091325486.1, WP_091329116.1, WP_091319890.1, WP_091325543.1, WP_091323149.1, WP_091325201.1, WP_091319888.1, WP_091326839.1, WP_091328579.1, WP_091328790.1, WP_091319832.1, WP_091327513.1, WP_091323760.1, WP_091329567.1, WP_091323092.1, WP_091323094.1, WP_091321560.1, WP_091320942.1, WP_091327507.1, WP_091328720.1, WP_091322677.1, WP_091321951.1, WP_091327510.1, WP_091324156.1, WP_091323569.1, WP_091329822.1, WP_091322959.1, WP_091320969.1, WP_091323128.1, WP_091319535.1, WP_091322955.1, WP_091329194.1, WP_091326569.1, WP_091322280.1, WP_091323121.1, WP_091319882.1, WP_091325122.1, WP_091324546.1, WP_091327656.1, WP_091329460.1, WP_091329196.1, WP_091321944.1, WP_091329081.1, WP_091325022.1, WP_091325024.1, WP_091327133.1, WP_091327107.1, WP_091323227.1, WP_091319839.1, WP_091326798.1, WP_091319835.1, WP_091329399.1, WP_091329445.1, WP_091322139.1, WP_091327283.1, WP_091328193.1, WP_091319886.1, WP_091327141.1, WP_091324548.1

Subsystem: Cofactor and Prosthetic Group Biosynthesis